4-amino-2-methyl-5-diphosphomethylpyrimidine biosynthesis

Organism: Oropetium thomaeum
Source: OthomaeumCyc enzyme list, placed on PMN pathways by enzyme name (computationally predicted pathway/genome database)

Identifier: PWY-6890
Synonyms: HMP-PP biosynthesis
Pathway class: 4-amino-2-methyl-5-diphosphomethylpyrimidine biosynthesis
Part of: superpathway of thiamine diphosphate biosynthesis III (eukaryotes)
Linked pathways: 5-amino-1-(5-phospho-β-D-ribosyl)imidazole -> 5-Aminoimidazole Ribonucleotide Biosynthesis; 4-amino-2-methyl-5-(diphosphooxymethyl)pyrimidine -> thiamine diphosphate biosynthesis I (E. coli); 5-amino-1-(5-phospho-β-D-ribosyl)imidazole -> 5-aminoimidazole ribonucleotide biosynthesis I -> 5-aminoimidazole ribonucleotide biosynthesis II; 4-amino-2-methyl-5-(diphosphooxymethyl)pyrimidine -> thiamine diphosphate biosynthesis I (E. coli)
Evidence in the reference record: experimental

Summary (from the reference record of this pathway):
General Background Thiamin diphosphate, also known as vitamin B1, is known to play a fundamental role in energy metabolism. It is an essential cofactor for a variety of enzymes such as transketolase, pyruvate dehydrogenase, pyruvate decarboxylase, and α-ketoglutarate dehydrogenase [PMID 15326535]. Its discovery followed from the original early research on the anti-beriberi factor found in rice bran. Beriberi, a neurological disease, was particularly prevalent in Asia, where the refining of rice resulted in the removal of the thiamin-containing husk. Thiamin is synthesized de novo by microorganisms, plants and some lower eukaryotes (e.g. Plasmodium), but not by higher eukaryotes, which must obtain it through their diet. Thiamin biosynthesis is composed of the separate formation of the pyrimidine and thiazole moieties, which are subsequently coupled to form thiamine phosphate (see for example thiamine diphosphate biosynthesis II (Bacillus)). About This Pathway This pathway describes the synthesis of the pyrimidine moiety of thiamin. Starting with 5-amino-1-(5-phospho-β-D-ribosyl)imidazole, an intermdiate in purine biosynthesis, two enzymatic steps, catalyzed by ThiC and ThiD, produce 4-amino-2-methyl-5-(diphosphomethyl)pyrimidine. The first reaction is one of the most complicated rearrangement reactions known. The ThiC enzyme belongs to the radical SAM family, all members of which utilize S-adenosyl-L-methionine (SAM) to generate an 5'-deoxyadenosyl radical that in turn serves as an oxidant for a wide variety of enzymatic reactions [PMID 18953358]. The first stage of catalysis is the reduction of SAM to produce L-methionine and a 5-deoxyadenosyl radical, which is generated at the active site. The radical reacts directly with the substrate to catalyze a complex rearrangement reaction that includes two iterative hydrogen atom abstractions (which necessitates the regeneration of the radical following the first abstraction). C1' and C3' of the substrate, which are not inorporated into the product, are converted to formate and carbon monoxide, respectively [PMID 20886485]. The second enzyme, ThiD, is a simple kinase. It is a bifunctional enzyme, and can also phosphorylate 4-amino-2-methyl-5-pyrimidinemethanol, as a part of a thiamin salvage pathway (see thiamine salvage II) [PMID 14973012].

Reactions in order:
1. S-adenosyl-L-methionine + 5-amino-1-(5-phospho-β-D-ribosyl)imidazole => 4-amino-2-methyl-5-(phosphooxymethyl)pyrimidine + 5'-deoxyadenosine + L-methionine + formate + carbon monoxide + 3 H+ (EC 4.1.99.17; PYRIMSYN1-RXN)
   enzyme: phosphomethylpyrimidine synthase, encoded by Oropetium_20150105_07318, Oropetium_20150105_08202
2. 4-amino-2-methyl-5-(phosphooxymethyl)pyrimidine + ATP => 4-amino-2-methyl-5-(diphosphooxymethyl)pyrimidine + ADP (EC 2.7.4.7; PYRIMSYN3-RXN)
   no enzyme is linked to this step in the database

Genes (2): Oropetium_20150105_07318, Oropetium_20150105_08202
